A KEGG organism pathway
Organism: Paraburkholderia bonniea (Prokaryotes > Bacteria > Betaproteobacteria > Paraburkholderia)
The steps and any description are KEGG's general ones. This genome's genes are matched to them by orthology.

Reactions
- 5-Oxopentanoate <=> Glutarate. 5-Oxopentanoate + NAD+ + H2O <=> Glutarate + NADH + H+ (R02401, EC 1.2.1.20). Catalysed by succinate-semialdehyde dehydrogenase / glutarate-semialdehyde dehydrogenase: QS306_04170, QS306_14180, QS306_14805.
- Glutarate => Glutaryl-CoA. Glutarate + Succinyl-CoA <=> Glutaryl-CoA + Succinate (R13035, EC 2.8.3.-). Catalysed by glutaryl-CoA transferase: QS306_05280.
- Glutaryl-CoA => Crotonoyl-CoA. Glutaryl-CoA + Electron-transferring flavoprotein <=> Crotonoyl-CoA + Reduced electron-transferring flavoprotein + CO2 (R02488, EC 1.3.8.6). Catalysed by glutaryl-CoA dehydrogenase: QS306_04095.
- Crotonoyl-CoA => (S)-3-Hydroxybutanoyl-CoA. (S)-3-Hydroxybutanoyl-CoA <=> Crotonoyl-CoA + H2O (R03026, EC 4.2.1.17). Catalysed by enoyl-CoA hydratase: QS306_02940.
- Acetoacetyl-CoA => Acetyl-CoA. 2 Acetyl-CoA <=> CoA + Acetoacetyl-CoA (R00238, EC 2.3.1.9). Catalysed by acetyl-CoA C-acetyltransferase: QS306_07530, QS306_07805, QS306_13525.
- L-2-Aminoadipate 6-semialdehyde <=> L-2-Aminoadipate (R13037). Catalysed by L-aminoadipate-semialdehyde dehydrogenase: QS306_08980.
- [Dihydrolipoyllysine-residue succinyltransferase] S-glutaryldihydrolipoyllysine => Glutaryl-CoA. Glutaryl-CoA + Enzyme N6-(dihydrolipoyl)lysine <=> CoA + [Dihydrolipoyllysine-residue succinyltransferase] S-glutaryldihydrolipoyllysine (R02571, EC 2.3.1.61). Catalysed by 2-oxoglutarate dehydrogenase E2 component (dihydrolipoamide succinyltransferase): odhB (QS306_06475).
- Enzyme N6-(dihydrolipoyl)lysine => Enzyme N6-(lipoyl)lysine. Enzyme N6-(dihydrolipoyl)lysine + NAD+ <=> Enzyme N6-(lipoyl)lysine + NADH + H+ (R07618, EC 1.8.1.4). Catalysed by dihydrolipoyl dehydrogenase: lpdA (QS306_05775), lpdA (QS306_06480).
- 4-Trimethylammoniobutanal => 4-Trimethylammoniobutanoate. 4-Trimethylammoniobutanal + NAD+ + H2O <=> 4-Trimethylammoniobutanoate + NADH + H+ (R03283, EC 1.2.1.3). Catalysed by aldehyde dehydrogenase (NAD+): QS306_01995.
- 4-Trimethylammoniobutanoate => Carnitine. 4-Trimethylammoniobutanoate + 2-Oxoglutarate + Oxygen <=> Carnitine + Succinate + CO2 (R02397, EC 1.14.11.1). Catalysed by gamma-butyrobetaine dioxygenase: QS306_15485.

The pathway described above: Lysine degradation - Paraburkholderia bonniea
KEGG pathway pbon00310
Class: Metabolism > Amino acid metabolism
